Organism: Physcomitrium patens
Source: MapMan bin assignment (PLAZA 5.0)

Genes assigned to this bin (1):
- LOC112277870 (eIF-2-alpha kinase GCN2-like)

MapMan bin: Protein biosynthesis > translation initiation > Pre-Initiation Complex (PIC) module > eIF2 Met-tRNA binding factor activity > eIF2-alpha kinase (GCN2)
Identifier: 17.4.1.2.5
Parent bin: Protein biosynthesis > translation initiation > Pre-Initiation Complex (PIC) module > eIF2 Met-tRNA binding factor activity
